L-valine biosynthesis in Acidihalobacter prosperus

Class: Amino-acid biosynthesis. Proteins placed by automatic annotation (unreviewed entries).

Sub-pathway: L-valine from pyruvate
Step 1 of 4: acetolactate synthase (EC 2.2.1.6). Genes: Thpro_020801 (A0A1A6C5A4), Thpro_020802 (A0A1A6C5B5)
  2 pyruvate + H(+) = (2S)-2-acetolactate + CO2 [RHEA:25249]
Step 2 of 4: ketol-acid reductoisomerase (NADP(+)) (EC 1.1.1.86); ketol-acid reductoisomerase [NAD(P)(+)] (EC 1.1.1.383). Genes: ilvC (Thpro_020800, A0A1A6C5C6)
  (2R)-2,3-dihydroxy-3-methylbutanoate + NADP(+) = (2S)-2-acetolactate + NADPH + H(+) [RHEA:22068]
  (2R,3R)-2,3-dihydroxy-3-methylpentanoate + NADP(+) = (S)-2-ethyl-2-hydroxy-3-oxobutanoate + NADPH + H(+) [RHEA:13493]
Step 3 of 4: dihydroxy-acid dehydratase (EC 4.2.1.9). Genes: ilvD (Thpro_023004, A0A1A6C2H7)
  (2R,3R)-2,3-dihydroxy-3-methylpentanoate = (S)-3-methyl-2-oxopentanoate + H2O [RHEA:27694]
  (2R)-2,3-dihydroxy-3-methylbutanoate = 3-methyl-2-oxobutanoate + H2O [RHEA:24809]
Step 4 of 4: branched-chain-amino-acid transaminase (EC 2.6.1.42). Genes: ilvE (Thpro_021806, A0A1A6C4I7), ilvE (Thpro_021952, A0A1A6C4Z6)
  L-isoleucine + 2-oxoglutarate = (S)-3-methyl-2-oxopentanoate + L-glutamate [RHEA:24801]
  L-valine + 2-oxoglutarate = 3-methyl-2-oxobutanoate + L-glutamate [RHEA:24813]
  L-leucine + 2-oxoglutarate = 4-methyl-2-oxopentanoate + L-glutamate [RHEA:18321]
